AGORA2 Bacteroides stercoris ERR1203945: Histidine metabolism
Organism: Bacteroides stercoris ERR1203945
13 reactions and 11 genes.

1. ATP phosphoribosyltransferase, EC 2.4.2.17
   ATP + 5-Phospho-alpha-D-ribose 1-diphosphate -> Diphosphate + 1-(5-Phosphoribosyl)-ATP  (cytosol)
   Genes: ERR1203945.contigs.RAST.CDS.3393
   MetaNetX MNXR68424

2. phosphoribosyl-ATP pyrophosphatase, EC 3.6.1.31
   H2O + 1-(5-Phosphoribosyl)-ATP -> H+ + Diphosphate + 1-(5-Phosphoribosyl)-AMP  (cytosol)
   Genes: ERR1203945.contigs.RAST.CDS.51 and ERR1203945.contigs.RAST.CDS.51
   MetaNetX MNXR4426

3. phosphoribosyl-AMP cyclohydrolase, EC 3.5.4.19
   H2O + 1-(5-Phosphoribosyl)-AMP -> 1-(5-Phosphoribosyl)-5-[(5-phosphoribosylamino)methylideneamino]imidazole-4-carboxamide  (cytosol)
   Genes: ERR1203945.contigs.RAST.CDS.51 and ERR1203945.contigs.RAST.CDS.51
   MetaNetX MNXR4424

4. 1-(5-phosphoribosyl)-5-[(5-phosphoribosylamino)methylideneamino)imidazole-4-carboxamide isomerase, EC 5.3.1.16
   1-(5-Phosphoribosyl)-5-[(5-phosphoribosylamino)methylideneamino]imidazole-4-carboxamide <-> 5-[(5-phospho-1-deoxyribulos-1-ylamino)methylideneamino]-1-(5-phosphoribosyl)imidazole-4-carboxamide  (cytosol)
   Genes: ERR1203945.contigs.RAST.CDS.49
   MetaNetX MNXR4439

5. Imidazole-glycerol-3-phosphate synthase, EC 2.4.2.-
   L-glutamine + 5-[(5-phospho-1-deoxyribulos-1-ylamino)methylideneamino]-1-(5-phosphoribosyl)imidazole-4-carboxamide -> 5-Amino-1-(5-Phospho-D-ribosyl)imidazole-4-carboxamide + D-erythro-1-(Imidazol-4-yl)glycerol 3-phosphate + L-glutamate + H+  (cytosol)
   Genes: ERR1203945.contigs.RAST.CDS.50 and ERR1203945.contigs.RAST.CDS.48
   MetaNetX MNXR31741

6. imidazoleglycerol-phosphate dehydratase, EC 4.2.1.19
   D-erythro-1-(Imidazol-4-yl)glycerol 3-phosphate -> H2O + 3-(Imidazol-4-yl)-2-oxopropyl phosphate  (cytosol)
   Genes: ERR1203945.contigs.RAST.CDS.3396
   MetaNetX MNXR3090

7. Histidinol-phosphate aminotransferase (EC 2.6.1.9)
   2-Oxoglutarate + L-Histidinol phosphate <-> L-glutamate + 3-(Imidazol-4-yl)-2-oxopropyl phosphate  (cytosol)
   Genes: ERR1203945.contigs.RAST.CDS.3395 and unknown gene
   MetaNetX MNXR31722

8. histidinol-phosphatase, EC 3.1.3.15
   H2O + L-Histidinol phosphate -> L-Histidinol + phosphate  (cytosol)
   Genes: ERR1203945.contigs.RAST.CDS.3396
   MetaNetX MNXR2969

9. L-histidinol:NAD+ oxidoreductase
   L-Histidinol + NAD+ <-> H+ + L-Histidinal + NADH  (cytosol)
   Genes: ERR1203945.contigs.RAST.CDS.3394
   MetaNetX MNXR58251

10. L-histidinal:NAD+ oxidoreductase
   H2O + L-Histidinal + NAD+ -> 2 H+ + L-histidine + NADH  (cytosol)
   Genes: ERR1203945.contigs.RAST.CDS.3394
   MetaNetX MNXR59227

11. Histidase, EC 4.3.1.3
   L-histidine -> Ammonium + Urocanate  (cytosol)
   Genes: ERR1203945.contigs.RAST.CDS.522
   MetaNetX MNXR83116

12. Urocanase, EC 4.2.1.49
   H2O + Urocanate -> 4-Imidazolone-5-propanoate  (cytosol)
   Genes: ERR1203945.contigs.RAST.CDS.518
   KEGG R02914; MetaNetX MNXR105150

13. Imidazolonepropionase, EC 3.5.2.7
   4-Imidazolone-5-propanoate + H2O -> N-Formimidoyl-L-glutamate + H+  (cytosol)
   Genes: ERR1203945.contigs.RAST.CDS.520
   Rhea 23663; KEGG R02288; MetaNetX MNXR100896